Chorismate biosynthesis in Candidatus Nitrosotenuis cloacae

Class: Metabolic intermediate biosynthesis. Proteins placed by automatic annotation (unreviewed entries).

Sub-pathway: chorismate from D-erythrose 4-phosphate and phosphoenolpyruvate
Step 3 of 7: 3-dehydroquinate dehydratase (EC 4.2.1.10). Genes: aroD (SU86_003330, A0A3G1B1P3)
  3-dehydroquinate = 3-dehydroshikimate + H2O [RHEA:21096]
Step 4 of 7: shikimate dehydrogenase (NADP(+)) (EC 1.1.1.25). Genes: aroE (SU86_003335, A0A3G1B638)
  shikimate + NADP(+) = 3-dehydroshikimate + NADPH + H(+) [RHEA:17737]
Step 5 of 7: shikimate kinase (EC 2.7.1.71). Genes: aroK (SU86_003340, A0A3G1B1U1)
  shikimate + ATP = 3-phosphoshikimate + ADP + H(+) [RHEA:13121]
Step 6 of 7: 3-phosphoshikimate 1-carboxyvinyltransferase (EC 2.5.1.19). Genes: aroA (SU86_003345, A0A3G1B146)
  3-phosphoshikimate + phosphoenolpyruvate = 5-O-(1-carboxyvinyl)-3-phosphoshikimate + phosphate [RHEA:21256]
Step 7 of 7: chorismate synthase (EC 4.2.3.5). Genes: aroC (SU86_003350, A0A3G1B497)
  5-O-(1-carboxyvinyl)-3-phosphoshikimate = chorismate + phosphate [RHEA:21020]
